A KEGG organism pathway
Organism: Paraburkholderia graminis (Prokaryotes > Bacteria > Betaproteobacteria > Paraburkholderia)
Projected from a reference pathway through KEGG orthologs, so not all of it need apply to this organism.

Reaction sequence 1:
Step 1: Pyruvate + Thiamin diphosphate => 2-(alpha-Hydroxyethyl)thiamine diphosphate. Pyruvate + Thiamin diphosphate <=> 2-(alpha-Hydroxyethyl)thiamine diphosphate + CO2 (R00014, EC 1.2.4.1). Catalysed by pyruvate dehydrogenase E1 component: aceE (CUJ91_11695).
Step 2: 2-(alpha-Hydroxyethyl)thiamine diphosphate + Enzyme N6-(lipoyl)lysine <=> [Dihydrolipoyllysine-residue acetyltransferase] S-acetyldihydrolipoyllysine + Thiamin diphosphate (R03270, EC 1.2.4.1). Catalysed by pyruvate dehydrogenase E1 component: aceE.
Step 3: [Dihydrolipoyllysine-residue acetyltransferase] S-acetyldihydrolipoyllysine <=> Acetyl-CoA + Enzyme N6-(dihydrolipoyl)lysine. Acetyl-CoA + Enzyme N6-(dihydrolipoyl)lysine <=> CoA + [Dihydrolipoyllysine-residue acetyltransferase] S-acetyldihydrolipoyllysine (R02569, EC 2.3.1.12). Catalysed by pyruvate dehydrogenase E2 component (dihydrolipoyllysine-residue acetyltransferase): aceF (CUJ91_11690).
* Alternative to steps 1-3: Pyruvate => Acetyl-CoA. Pyruvate + CoA + NAD+ <=> Acetyl-CoA + CO2 + NADH + H+ (R00209, EC 1.2.1.104). Catalysed by pyruvate dehydrogenase E1 component: aceE; dihydrolipoyl dehydrogenase: lpdA (CUJ91_10045), lpdA (CUJ91_11680), CUJ91_28710; pyruvate dehydrogenase E2 component (dihydrolipoyllysine-residue acetyltransferase): aceF.
Step 4: Enzyme N6-(dihydrolipoyl)lysine <=> Enzyme N6-(lipoyl)lysine. Enzyme N6-(dihydrolipoyl)lysine + NAD+ <=> Enzyme N6-(lipoyl)lysine + NADH + H+ (R07618, EC 1.8.1.4). Catalysed by dihydrolipoyl dehydrogenase: lpdA, CUJ91_28710.

Reaction sequence 2:
Step 1: Acetyl-CoA <=> Acetyl phosphate. Acetyl-CoA + Orthophosphate <=> CoA + Acetyl phosphate (R00230, EC 2.3.1.8). Catalysed by phosphate acetyltransferase: CUJ91_25260.
Step 2: Acetyl phosphate <=> Acetate. ATP + Acetate <=> ADP + Acetyl phosphate (R00315, EC 2.7.2.1). Catalysed by acetate kinase: CUJ91_23305, CUJ91_25265.

Reaction sequence 3:
Step 1: Phosphoenolpyruvate + CO2 => Oxaloacetate. Orthophosphate + Oxaloacetate <=> H2O + Phosphoenolpyruvate + CO2 (R00345, EC 4.1.1.31). Catalysed by phosphoenolpyruvate carboxylase: CUJ91_04265.
Step 2: Oxaloacetate <=> (S)-Malate. (S)-Malate + NAD+ <=> Oxaloacetate + NADH + H+ (R00342, EC 1.1.1.37). Catalysed by malate dehydrogenase: CUJ91_30560.

Further reactions:
* (S)-Malate <=> Pyruvate + CO2. (S)-Malate + NADP+ <=> Pyruvate + CO2 + NADPH + H+ (R00216, EC 1.1.1.40). Catalysed by malate dehydrogenase (oxaloacetate-decarboxylating)(NADP+): CUJ91_15355, CUJ91_16795.
* Pyruvate <=> Phosphoenolpyruvate. ATP + Pyruvate + H2O <=> AMP + Phosphoenolpyruvate + Orthophosphate (R00199, EC 2.7.9.2). Catalysed by pyruvate, water dikinase: CUJ91_10170.
* Phosphoenolpyruvate => Pyruvate. ATP + Pyruvate <=> ADP + Phosphoenolpyruvate (R00200, EC 2.7.1.40). Catalysed by pyruvate kinase: pyk (CUJ91_14785).
* Acetyl phosphate => Acetate. Acetyl phosphate + H2O <=> Acetate + Orthophosphate (R00317, EC 3.6.1.7). Catalysed by acylphosphatase: CUJ91_29935.
* Acetate <=> Acetyl adenylate. ATP + Acetate <=> Diphosphate + Acetyl adenylate (R00316, EC 6.2.1.1). Catalysed by acetyl-CoA synthetase: acs (CUJ91_06270), CUJ91_22070.
* Acetyl adenylate <=> Acetyl-CoA. Acetyl adenylate + CoA <=> AMP + Acetyl-CoA (R00236, EC 6.2.1.1). Catalysed by acetyl-CoA synthetase: acs, CUJ91_22070.
* Acetyl-CoA => Acetoacetyl-CoA. 2 Acetyl-CoA <=> CoA + Acetoacetyl-CoA (R00238, EC 2.3.1.9). Catalysed by acetyl-CoA C-acetyltransferase: CUJ91_01295, CUJ91_08195, CUJ91_08220, CUJ91_09895, CUJ91_21010.
* Acetyl-CoA => (S)-Malate. (S)-Malate + CoA <=> Acetyl-CoA + H2O + Glyoxylate (R00472, EC 2.3.3.9). Catalysed by malate synthase: CUJ91_08845, CUJ91_10430.
* Pyruvate => Acetate. Pyruvate + Ubiquinone + H2O <=> Acetate + Ubiquinol + CO2 (R03145, EC 1.2.5.1). Catalysed by pyruvate dehydrogenase (quinone): CUJ91_10565, CUJ91_27010.
* Acetyl-CoA => Malonyl-CoA. ATP + Acetyl-CoA + HCO3- <=> ADP + Orthophosphate + Malonyl-CoA (R00742, EC 6.4.1.2). Catalysed by acetyl-CoA carboxylase, biotin carboxylase subunit: accC (CUJ91_15490); acetyl-CoA carboxylase carboxyl transferase subunit alpha: CUJ91_11260; acetyl-CoA carboxylase carboxyl transferase subunit beta: CUJ91_30805; acetyl-CoA carboxylase biotin carboxyl carrier protein: CUJ91_15485.
* Acetyl-CoA <=> Acetate. Acetyl-CoA + Propanoate <=> Acetate + Propanoyl-CoA (R00928, EC 2.8.3.1). Catalysed by propionate CoA-transferase: CUJ91_10920.
* Acetyl-CoA => alpha-Isopropylmalate. alpha-Isopropylmalate + CoA <=> Acetyl-CoA + 3-Methyl-2-oxobutanoic acid + H2O (R01213, EC 2.3.3.13). Catalysed by 2-isopropylmalate synthase: CUJ91_05815, leuA (CUJ91_12085).
* Pyruvate <=> (R)-Lactate. (R)-Lactate + Quinone <=> Pyruvate + Hydroquinone (R11591, EC 1.1.5.12). Catalysed by D-lactate dehydrogenase (quinone): CUJ91_22175.
* (R)-Lactate => Pyruvate. (R)-Lactate + 2 Ferricytochrome c <=> Pyruvate + 2 Ferrocytochrome c + 2 H+ (R00197, EC 1.1.2.4). Catalysed by D-lactate dehydrogenase (cytochrome): CUJ91_02560.
* (R)-Lactate <=> Pyruvate. (R)-Lactate + NAD+ <=> Pyruvate + NADH + H+ (R00704, EC 1.1.1.28). Catalysed by D-lactate dehydrogenase (quinone): CUJ91_22175; D-lactate dehydrogenase: CUJ91_25230.
* Phosphoenolpyruvate => Pyruvate. Nucleoside triphosphate + Pyruvate <=> NDP + Phosphoenolpyruvate (R02320, EC 2.7.1.40). Catalysed by pyruvate kinase: pyk.
* Oxaloacetate <=> Phosphoenolpyruvate. GTP + Oxaloacetate <=> GDP + Phosphoenolpyruvate + CO2 (R00431, EC 4.1.1.32). Catalysed by phosphoenolpyruvate carboxykinase (GTP): CUJ91_00570.
* Oxaloacetate <=> Phosphoenolpyruvate. ITP + Oxaloacetate <=> IDP + Phosphoenolpyruvate + CO2 (R00726, EC 4.1.1.32). Catalysed by phosphoenolpyruvate carboxykinase (GTP): CUJ91_00570.
* (S)-Malate <=> Fumarate. (S)-Malate <=> Fumarate + H2O (R01082, EC 4.2.1.2). Catalysed by fumarate hydratase, class I: CUJ91_06260; fumarate hydratase, class II: fumC (CUJ91_13190).
* Ethanol <=> Acetaldehyde. Ethanol + NADP+ <=> Acetaldehyde + NADPH + H+ (R00746, EC 1.1.1.2). Catalysed by alcohol dehydrogenase (NADP+): CUJ91_10630; alcohol dehydrogenase (NADP+): CUJ91_25525, CUJ91_31465.
* Acetaldehyde <=> Acetyl-CoA. Acetaldehyde + CoA + NAD+ <=> Acetyl-CoA + NADH + H+ (R00228, EC 1.2.1.10). Catalysed by acetaldehyde dehydrogenase: CUJ91_31735.
* Acetaldehyde <=> Acetate. Acetaldehyde + NAD+ + H2O <=> Acetate + NADH + H+ (R00710, EC 1.2.1.3). Catalysed by aldehyde dehydrogenase (NAD+): CUJ91_04375, CUJ91_09170, CUJ91_09680, CUJ91_19215, CUJ91_19455, CUJ91_19750, CUJ91_31550.
* Acetaldehyde <=> Acetate. Acetaldehyde + NADP+ + H2O <=> Acetate + NADPH + H+ (R00711, EC 1.2.1.-). Catalysed by aldehyde dehydrogenase: CUJ91_00095.
* Ethanol <=> Acetaldehyde. Ethanol + NAD+ <=> Acetaldehyde + NADH + H+ (R00754, EC 1.1.1.1). Catalysed by S-(hydroxymethyl)glutathione dehydrogenase / alcohol dehydrogenase: CUJ91_14660, CUJ91_31635; alcohol dehydrogenase, propanol-preferring: CUJ91_26825, CUJ91_32195.
* (R)-S-Lactoylglutathione => (R)-Lactate. (R)-S-Lactoylglutathione + H2O <=> Glutathione + (R)-Lactate (R01736, EC 3.1.2.6). Catalysed by hydroxyacylglutathione hydrolase: CUJ91_01010, gloB (CUJ91_12775).
* (R)-Lactaldehyde <=> Methylglyoxal. (R)-Lactaldehyde + NAD+ <=> Methylglyoxal + NADH + H+ (R02527, EC 1.1.1.79). Catalysed by glyoxylate/hydroxypyruvate reductase: CUJ91_01215, CUJ91_19205.
* Methylglyoxal => Pyruvate. Methylglyoxal + NAD+ + H2O <=> Pyruvate + NADH + H+ (R00203, EC 1.2.1.22). Catalysed by lactaldehyde dehydrogenase / glycolaldehyde dehydrogenase: CUJ91_08900, CUJ91_31730.
* (S)-Lactaldehyde => (S)-Lactate. (S)-Lactaldehyde + NAD+ + H2O <=> (S)-Lactate + NADH + H+ (R01446, EC 1.2.1.22). Catalysed by lactaldehyde dehydrogenase / glycolaldehyde dehydrogenase: CUJ91_08900, CUJ91_31730.
* (R)-S-Lactoylglutathione <=> Methylglyoxal. (R)-S-Lactoylglutathione <=> Glutathione + Methylglyoxal (R02530, EC 4.4.1.5). Catalysed by lactoylglutathione lyase: gloA (CUJ91_02355).
* Ethanol <=> Acetaldehyde. Ethanol + 2 Ferricytochrome c <=> 2 Ferrocytochrome c + Acetaldehyde + 2 H+ (R05198, EC 1.1.2.8). Catalysed by alcohol dehydrogenase (cytochrome c): CUJ91_28745.

Other genes on the map:
* CUJ91_22610: alpha-hydroxy-acid oxidizing protein [K29125; EC 1.1.5.15]
* CUJ91_09495: bifunctional glyoxylate/hydroxypyruvate reductase B [K00090; EC 1.1.1.79, 1.1.1.81, 1.1.1.215]
* CUJ91_13090: D-glycerate dehydrogenase [K00090; EC 1.1.1.79, 1.1.1.81, 1.1.1.215]
* CUJ91_24765: hydrolase [K29029; EC 5.3.2.2]

Name of this pathway: Pyruvate metabolism - Paraburkholderia graminis
KEGG pathway pgp00620
Class: Metabolism > Carbohydrate metabolism

Modules complete in this genome:
* Phosphate acetyltransferase-acetate kinase pathway, acetyl-CoA => acetate (M00579)
* CAM (Crassulacean acid metabolism), dark (M00168)
* Pyruvate oxidation, pyruvate => acetyl-CoA (M00307)
